# Biosynthesis of unsaturated fatty acids - Diuraphis noxia (Russian wheat aphid)
KEGG pathway dnx01040
Organism: Diuraphis noxia (Russian wheat aphid) (Eukaryotes > Animals > Insects > other Insecta)
Derived from the reference map by orthology, which does not show that the pathway is active here.
Class: Metabolism > Lipid metabolism

[beta-Oxidation, peroxisome, VLCFA (module M00861, complete in this genome)]
1. (6Z,9Z,12Z,15Z,18Z,21Z)-Tetracosahexaenoyl-CoA => (2E,6Z,9Z,12Z,15Z,18Z,21Z)-Tetracosaheptaenoyl-CoA. (6Z,9Z,12Z,15Z,18Z,21Z)-Tetracosahexaenoyl-CoA + Oxygen <=> (2E,6Z,9Z,12Z,15Z,18Z,21Z)-Tetracosaheptaenoyl-CoA + Hydrogen peroxide (R07934, EC 1.3.3.6). Catalysed by acyl-CoA oxidase: 107168681, 107169462, ACOX1 (107169463).
2. (2E,6Z,9Z,12Z,15Z,18Z,21Z)-Tetracosaheptaenoyl-CoA => (3R,6Z,9Z,12Z,15Z,18Z,21Z)-3-Hydroxytetracosahexaenoyl-CoA. (3R,6Z,9Z,12Z,15Z,18Z,21Z)-3-Hydroxytetracosahexaenoyl-CoA <=> (2E,6Z,9Z,12Z,15Z,18Z,21Z)-Tetracosaheptaenoyl-CoA + H2O (R07935, EC 4.2.1.119). Catalysed by (3R)-3-hydroxyacyl-CoA dehydrogenase / 3a,7a,12a-trihydroxy-5b-cholest-24-enoyl-CoA hydratase / enoyl-CoA hydratase 2: Mfe2 (107163428).
3. (3R,6Z,9Z,12Z,15Z,18Z,21Z)-3-Hydroxytetracosahexaenoyl-CoA => (6Z,9Z,12Z,15Z,18Z,21Z)-3-Oxotetracosahexaenoyl-CoA. (3R,6Z,9Z,12Z,15Z,18Z,21Z)-3-Hydroxytetracosahexaenoyl-CoA + NAD+ <=> (6Z,9Z,12Z,15Z,18Z,21Z)-3-Oxotetracosahexaenoyl-CoA + NADH + H+ (R07936, EC 1.1.1.-). Catalysed by (3R)-3-hydroxyacyl-CoA dehydrogenase / 3a,7a,12a-trihydroxy-5b-cholest-24-enoyl-CoA hydratase / enoyl-CoA hydratase 2: Mfe2.
4. (6Z,9Z,12Z,15Z,18Z,21Z)-3-Oxotetracosahexaenoyl-CoA => (4Z,7Z,10Z,13Z,16Z,19Z)-Docosahexaenoyl-CoA. (4Z,7Z,10Z,13Z,16Z,19Z)-Docosahexaenoyl-CoA + Acetyl-CoA <=> CoA + (6Z,9Z,12Z,15Z,18Z,21Z)-3-Oxotetracosahexaenoyl-CoA (R07937, EC 2.3.1.176). Catalysed by sterol carrier protein 2: ScpX (107161308).
5. New starting compound: (6Z,9Z,12Z,15Z,18Z)-Tetracosapentaenoyl-CoA => (2E,6Z,9Z,12Z,15Z,18Z)-Tetracosahexaenoyl-CoA. (6Z,9Z,12Z,15Z,18Z)-Tetracosapentaenoyl-CoA + Oxygen <=> (2E,6Z,9Z,12Z,15Z,18Z)-Tetracosahexaenoyl-CoA + Hydrogen peroxide (R07950, EC 1.3.3.6). Catalysed by acyl-CoA oxidase: 107168681, 107169462, ACOX1.
6. (2E,6Z,9Z,12Z,15Z,18Z)-Tetracosahexaenoyl-CoA => (3R,6Z,9Z,12Z,15Z,18Z)-3-Hydroxytetracosapentaenoyl-CoA. (3R,6Z,9Z,12Z,15Z,18Z)-3-Hydroxytetracosapentaenoyl-CoA <=> (2E,6Z,9Z,12Z,15Z,18Z)-Tetracosahexaenoyl-CoA + H2O (R07951, EC 4.2.1.119). Catalysed by (3R)-3-hydroxyacyl-CoA dehydrogenase / 3a,7a,12a-trihydroxy-5b-cholest-24-enoyl-CoA hydratase / enoyl-CoA hydratase 2: Mfe2.
7. (3R,6Z,9Z,12Z,15Z,18Z)-3-Hydroxytetracosapentaenoyl-CoA => (6Z,9Z,12Z,15Z,18Z)-3-Oxotetracosapentaenoyl-CoA. (3R,6Z,9Z,12Z,15Z,18Z)-3-Hydroxytetracosapentaenoyl-CoA + NAD+ <=> (6Z,9Z,12Z,15Z,18Z)-3-Oxotetracosapentaenoyl-CoA + NADH + H+ (R07952, EC 1.1.1.-). Catalysed by (3R)-3-hydroxyacyl-CoA dehydrogenase / 3a,7a,12a-trihydroxy-5b-cholest-24-enoyl-CoA hydratase / enoyl-CoA hydratase 2: Mfe2.
8. (6Z,9Z,12Z,15Z,18Z)-3-Oxotetracosapentaenoyl-CoA => (4Z,7Z,10Z,13Z,16Z)-Docosapentaenoyl-CoA. (4Z,7Z,10Z,13Z,16Z)-Docosapentaenoyl-CoA + Acetyl-CoA <=> CoA + (6Z,9Z,12Z,15Z,18Z)-3-Oxotetracosapentaenoyl-CoA (R07953, EC 2.3.1.176). Catalysed by sterol carrier protein 2: ScpX.

[Further reactions]
- Palmitoyl-CoA => 3-Oxostearoyl-CoA + CO2 + CoA. Malonyl-CoA + Palmitoyl-CoA <=> 3-Oxostearoyl-CoA + CoA + CO2 (R07758, EC 2.3.1.199). Catalysed by elongation of very long chain fatty acids protein 6: Baldspot (107163298).
- 3-Oxostearoyl-CoA + NADPH + H+ => NADP+ + 3-Hydroxyoctadecanoyl-CoA. 3-Oxostearoyl-CoA + NADPH + H+ <=> 3-Hydroxyoctadecanoyl-CoA + NADP+ (R07759, EC 1.1.1.330). Catalysed by 17beta-estradiol 17-dehydrogenase / very-long-chain 3-oxoacyl-CoA reductase: 107163997, 107164007, 107164008.
- 3-Hydroxyoctadecanoyl-CoA => (2E)-Octadecenoyl-CoA. 3-Hydroxyoctadecanoyl-CoA <=> (2E)-Octadecenoyl-CoA + H2O (R07760, EC 4.2.1.134). Catalysed by very-long-chain (3R)-3-hydroxyacyl-CoA dehydratase: 107169083.
- Stearoyl-CoA => Oleoyl-CoA. Stearoyl-CoA + 2 Ferrocytochrome b5 + Oxygen + 2 H+ <=> Oleoyl-CoA + 2 Ferricytochrome b5 + 2 H2O (R02222, EC 1.14.19.1). Catalysed by stearoyl-CoA desaturase (Delta-9 desaturase): 107162578, 107163126, 107164603, 107164608, 107164610, 107168293, 107168294, 107168295, 107170274.
- Palmitoyl-CoA => Palmitoleoyl-CoA. Palmitoyl-CoA + 2 Ferrocytochrome b5 + Oxygen + 2 H+ <=> Palmitoleoyl-CoA + 2 Ferricytochrome b5 + 2 H2O (R12173, EC 1.14.19.1). Catalysed by stearoyl-CoA desaturase (Delta-9 desaturase): 107162578, 107163126, 107164603, 107164608, 107164610, 107168293, 107168294, 107168295, 107170274.

[Other genes on the map]
- 107162281: elongation of very long chain fatty acids protein 4-like [K10249; EC 2.3.1.199]
- 107162291: elongation of very long chain fatty acids protein 4-like [K10249; EC 2.3.1.199]
- 107164108: elongation of very long chain fatty acids protein 4-like [K10249; EC 2.3.1.199]
- 107165138: elongation of very long chain fatty acids protein 4-like [K10249; EC 2.3.1.199]
- 107165310: elongation of very long chain fatty acids protein 4-like isoform X1 [K10249; EC 2.3.1.199]
- 107168528: elongation of very long chain fatty acids protein 4-like [K10249; EC 2.3.1.199]
- 107163743: elongation of very long chain fatty acids protein 7-like [K10250; EC 2.3.1.199]
- 107164274: elongation of very long chain fatty acids protein AAEL008004-like [K10250; EC 2.3.1.199]
- 107165252: elongation of very long chain fatty acids protein AAEL008004-like [K10250; EC 2.3.1.199]
- 107169921: elongation of very long chain fatty acids protein AAEL008004-like isoform X1 [K10250; EC 2.3.1.199]

[Modules complete in this genome]
- beta-Oxidation, peroxisome, VLCFA (M00861)
